Subunit: DPH1
Organism: Homo sapiens

Predicted complexes listed under this subunit:
PUSL1, DPH1 [hu.MAP3]
P2RX5, DPH1 [hu.MAP3]